Photodynamic therapy-induced NFE2L2 (NRF2) survival signaling
Canis familiaris pathway, WikiPathways WP3612
This pathway was inferred from Homo sapiens pathway WP3612.gpml (WP3612_r137768) with a 92.0% conversion rate.
Classified as: altered regulatory pathway; cancer

Photodynamic therapy may induce an antioxidant response mediated by NFE2L2.


Proteins on this pathway have targeted assays available via the CPTAC Assay Portal.

Interactions (the order is not curated; it follows the arrows of the diagram):
1. (MAPK12, MAPK13, MAPK11, MAPK14) leads to NFE2L2
2. NFE2L2 leads to NFE2L2 [nucleus]
3. MAPK8 leads to NFE2L2
4. (KEAP1, NFE2L2) leads to NFE2L2
5. (JUN, FOS, NFE2L2) -> Multidrug resistance (ABCG2, ABCC3, ABCC2, ABCC4, ABCC6) (transcription/translation)
6. (JUN, FOS, NFE2L2) -> Antioxidant synthesis/recycling (GCLM, GCLC, GSTP1, HMOX1) (transcription/translation)
7. (JUN, FOS, NFE2L2) -> Neutralization of toxins (EPHX1, CES1, NQO2, SRXN1, NQO1) (transcription/translation)

Also drawn, without a connecting line: KEAP1 {OH}

Genes and proteins (23): GCLM, GCLC, GSTP1, JUN, ABCG2, FOS, ABCC3, ABCC2, KEAP1, ABCC4, ABCC6, HMOX1, MAPK12, MAPK13, MAPK11, NFE2L2, MAPK14, MAPK8, EPHX1, CES1, NQO2, SRXN1, NQO1

Diagram labels: ROS; Gene transcription
References:
- Weijer R et al. (2015) Low-power photodynamic therapy induces survival signaling in perihilar cholangiocarcinoma cells. BMC Cancer. PMID 26705830
- Broekgaarden M et al. (2015) Tumor cell survival pathways activated by photodynamic therapy: a molecular basis for pharmacological inhibition strategies. Cancer Metastasis Rev. PMID 26516076